L-isoleucine biosynthesis in Acinetobacter populi

Class: Amino-acid biosynthesis. Proteins placed by automatic annotation (unreviewed entries).

Sub-pathway: 2-oxobutanoate from L-threonine
Step 1 of 1: threonine ammonia-lyase (EC 4.3.1.19). Genes: ilvA (CAP51_15150, A0A1Z9YV13)
  L-threonine = 2-oxobutanoate + NH4(+) [RHEA:22108]

Sub-pathway: L-isoleucine from 2-oxobutanoate
Step 1 of 4: acetolactate synthase (EC 2.2.1.6). Genes: CAP51_02400 (A0A1Z9Z228), CAP51_02405 (A0A1Z9Z238)
  2 pyruvate + H(+) = (2S)-2-acetolactate + CO2 [RHEA:25249]
Step 2 of 4: ketol-acid reductoisomerase (NADP(+)) (EC 1.1.1.86); ketol-acid reductoisomerase [NAD(P)(+)] (EC 1.1.1.383). Genes: ilvC (CAP51_02395, A0A1Z9Z202)
  (2R)-2,3-dihydroxy-3-methylbutanoate + NADP(+) = (2S)-2-acetolactate + NADPH + H(+) [RHEA:22068]
  (2R,3R)-2,3-dihydroxy-3-methylpentanoate + NADP(+) = (S)-2-ethyl-2-hydroxy-3-oxobutanoate + NADPH + H(+) [RHEA:13493]
Step 3 of 4: dihydroxy-acid dehydratase (EC 4.2.1.9). Genes: ilvD (CAP51_16970, A0A1Z9YTK9)
  (2R)-2,3-dihydroxy-3-methylbutanoate = 3-methyl-2-oxobutanoate + H2O [RHEA:24809]
  (2R,3R)-2,3-dihydroxy-3-methylpentanoate = (S)-3-methyl-2-oxopentanoate + H2O [RHEA:27694]
Step 4 of 4: branched-chain-amino-acid transaminase (EC 2.6.1.42). Genes: ilvE (CAP51_03445, A0A1Z9Z2L4)
  L-isoleucine + 2-oxoglutarate = (S)-3-methyl-2-oxopentanoate + L-glutamate [RHEA:24801]
  L-valine + 2-oxoglutarate = 3-methyl-2-oxobutanoate + L-glutamate [RHEA:24813]
  L-leucine + 2-oxoglutarate = 4-methyl-2-oxopentanoate + L-glutamate [RHEA:18321]
